Organism: Cicer arietinum
Source: PlantRegMap
Method: promoter scan with the factor's binding motif, no further support

Genes with the motif in their promoter (48):
LOC101509955, LOC101502125, LOC101493804, LOC101515367, LOC101510222, LOC101500925, LOC101501910, LOC101504216, LOC101489840, LOC101506004, LOC101505616, LOC101499069, LOC101505711, LOC101500178, LOC101493423, LOC101509007, LOC101496288, LOC101494576, LOC101503808, LOC101508655, LOC101490658, LOC101491557, LOC101512311, LOC101496496, LOC101493544,
LOC101494751, LOC101503215, LOC101507301, LOC101502626, LOC101501589, LOC101498365, LOC101496105, LOC101506367, LOC101489534, LOC101499739, LOC101504399, LOC101510912, LOC105851873, LOC101504732, LOC101494312, LOC101499934, LOC101497195, LOC101497640, LOC105851871, TRNAA-UGC, LOC101492663, LOC101498700, TRNAL-AAG

Regulon: LOC101492223 targets
Product: trihelix transcription factor GT-4
